MapMan bin: Coenzyme metabolism > prenylquinone biosynthesis
Species: Lolium perenne
Database: MapMan bin assignment (PLAZA 5.0)
Identifier: 7.8
Parent bin: Coenzyme metabolism
Child terms with annotated genes: Coenzyme metabolism > prenylquinone biosynthesis > 4-hydroxybenzoate biosynthesis (4); Coenzyme metabolism > prenylquinone biosynthesis > solanesyl diphosphate synthase activities (4); Coenzyme metabolism > prenylquinone biosynthesis > ubiquinone biosynthesis (15); Coenzyme metabolism > prenylquinone biosynthesis > plastoquinone biosynthesis (5); Coenzyme metabolism > prenylquinone biosynthesis > accessory protein activities (2)

Coenzyme metabolism > prenylquinone biosynthesis > 4-hydroxybenzoate biosynthesis (4):
- V3.Lp_chr7_0.1G11734
- V3.Lp_chr7_0.1G5298
- V3.Lp_chr6_0G5218
- V3.Lp_chr6_0G13964

Coenzyme metabolism > prenylquinone biosynthesis > solanesyl diphosphate synthase activities (4):
V3.Lp_chr1_0G19278, V3.Lp_chr5_0G16078, V3.Lp_chr7_0.1G11206, V3.Lp_chr7_0.1G7240

Coenzyme metabolism > prenylquinone biosynthesis > ubiquinone biosynthesis (15):
V3.Lp_chr1_0G19932, V3.Lp_chr3_0G136, V3.Lp_chr3_0G138, V3.Lp_chr3_0G25938, V3.Lp_chr3_0G6248, V3.Lp_chr3_0G6336, V3.Lp_chr3_0G6344, V3.Lp_chr3_0G6346, V3.Lp_chr4_0G1726, V3.Lp_chr4_0G1730, V3.Lp_chr7_0.1G11606, V3.Lp_chr7_0.1G11638, V3.Lp_chr7_0.1G8702, V3.Lp_chr7_0.1G992, V3.Lp_scaffold_780G2

Coenzyme metabolism > prenylquinone biosynthesis > plastoquinone biosynthesis (5):
V3.Lp_chr1_0G15506, V3.Lp_chr2_0G10978, V3.Lp_chr3_0G2668, V3.Lp_chr3_0G2670, V3.Lp_chr5_0G2534

Coenzyme metabolism > prenylquinone biosynthesis > accessory protein activities (2):
- V3.Lp_chr2_0G24208
- V3.Lp_chr3_0G11186
